Beta-alanine biosynthesis II

Organism: Jatropha curcas
Source: Plant Reactome R-JCU-1119445; GO: obsolete beta-alanine biosynthetic process via 3-hydroxypropionate (GO:0033395)

Inferred computationally, by protein orthology, from the curated rice pathway; names of forms and residue numbers follow that pathway's proteins.

Part of: Amino acid biosynthesis

Steps:

Step 1: FAD+propionyl-CoA->FADH2+Aacrylyl-CoA
FAD + PROP-CoA -> FADH2 + acryloyl-CoA
Location: mitochondrial matrix
Catalyst: acyl-CoA dehydrogenase, oxidoreductase activity, acting on the CH-CH group of donors (EC 1.3)
Where:
  PROP-CoA = propionyl-CoA(4-)
  acyl-CoA dehydrogenase = any of Homologues of acyl-coenzyme A oxidase (LOC_OS11G39220.1), JcCB0549071.10
  Homologues of acyl-coenzyme A oxidase (LOC_OS11G39220.1) = any of JcCA0150301.20, JcCB0736441.10

Members (3): JcCA0150301.20, JcCB0549071.10, JcCB0736441.10